L-alanine degradation via transaminase pathway in Anopheles culicifacies

Class: Amino-acid degradation. Proteins placed by automatic annotation (unreviewed entries).

Sub-pathway: pyruvate from L-alanine
Step 1 of 1: alanine transaminase (EC 2.6.1.2). Genes: ACUA015412 (A0A182MD66)
  L-alanine + 2-oxoglutarate = pyruvate + L-glutamate [RHEA:19453]
